# Lysine biosynthesis - Luminiphilus sp. nBUS_16
KEGG pathway lun00300
Organism: Luminiphilus sp. nBUS_16 (Prokaryotes > Bacteria > other Gammaproteobacteria > Cellvibrionales)
Genes are placed on KEGG's reference pathway by orthology. The organism may not use every step.
Only part of this genome's gene assignments is listed here.
Class: Metabolism > Amino acid metabolism

[Reactions]
* (2S,4S)-4-Hydroxy-2,3,4,5-tetrahydrodipicolinate => 2,3,4,5-Tetrahydrodipicolinate. 2,3,4,5-Tetrahydrodipicolinate + NAD+ + H2O <=> (2S,4S)-4-Hydroxy-2,3,4,5-tetrahydrodipicolinate + NADH + H+ (R04198, EC 1.17.1.8). Catalysed by 4-hydroxy-tetrahydrodipicolinate reductase: dapB (ACMAY6_03665).
* (2S,4S)-4-Hydroxy-2,3,4,5-tetrahydrodipicolinate => 2,3,4,5-Tetrahydrodipicolinate. 2,3,4,5-Tetrahydrodipicolinate + NADP+ + H2O <=> (2S,4S)-4-Hydroxy-2,3,4,5-tetrahydrodipicolinate + NADPH + H+ (R04199, EC 1.17.1.8). Catalysed by 4-hydroxy-tetrahydrodipicolinate reductase: dapB.
* 2,3,4,5-Tetrahydrodipicolinate => N-Succinyl-2-L-amino-6-oxoheptanedioate. Succinyl-CoA + 2,3,4,5-Tetrahydrodipicolinate + H2O <=> CoA + N-Succinyl-2-L-amino-6-oxoheptanedioate (R04365, EC 2.3.1.117). Catalysed by 2,3,4,5-tetrahydropyridine-2,6-dicarboxylate N-succinyltransferase: dapD (ACMAY6_04380).
